Organism: Planotetraspora kaengkrachanensis. Proteins placed by automatic annotation (unreviewed entries).

Sub-pathway: D-ribose 5-phosphate from beta-D-ribopyranose
Step 2 of 2: ribokinase (EC 2.7.1.15). Genes: rbsK_2 (Pka01_46390, A0A8J3PUW6)
  D-ribose + ATP = D-ribose 5-phosphate + ADP + H(+) [RHEA:13697]

Pathway: D-ribose degradation (carbohydrate metabolism) in Planotetraspora kaengkrachanensis.
